# Protein translocation > nucleus > nucleocytoplasmic transport > cargo receptor activities > export karyopherin (XPO3/XPOT)

Organism: Setaria viridis
Source: MapMan bin assignment (PLAZA 5.0)

Genes assigned to this bin (1):
- LOC117844931 (exportin-T)

Identifier: 23.5.1.2.11
Parent bin: Protein translocation > nucleus > nucleocytoplasmic transport > cargo receptor activities
